Valine, leucine and isoleucine biosynthesis in Streptomyces hygroscopicus subsp. jinggangensis (strain 5008)
Subsystem of Path2Models BMID000000142356, a genome-scale metabolic model of Streptomyces hygroscopicus subsp. jinggangensis (strain 5008). It holds 24 reactions and 21 genes.
The model assigns no subsystems; reactions are grouped by the KEGG pathway of their KEGG reaction, so a group may be only a fragment of its pathway. Arrows are two-way because the pipeline did not curate directions.

reaction | equation | compartment | EC | gene rule | PMID
MNXR15483_i: R03898 | H2O + citraconate(2-) <=> D-erythro-3-methylmalate(2-) | intracellular | 4.2.1.35 | SHJG_6664 or SHJG_6665 | -
MNXR14719_i: (2R,3S)-3-methylmalate:NAD+ oxidoreductase | NADH(2-) + CO(2) + 2-oxobutanoate <=> D-erythro-3-methylmalate(2-) + NAD(+) | intracellular | 1.1.1.85, 1.1.1.n5 | SHJG_6624 | -
MNXR14818_i: L-Valine:NAD+ oxidoreductase(deaminating) | H(+) + NADH(2-) + NH4(+) + 3-methyl-2-oxobutanoate <=> L-valine zwitterion + H2O + NAD(+) | intracellular | 1.4.1.23, 1.4.1.9 | SHJG_5008 or SHJG_2967 or SHJG_6087 or SHJG_6625 or SHJG_7282 | -
MNXR3132_i: 3-Isopropylmalate:NAD+ oxidoreductase | H(+) + NADH(2-) + (2S)-2-isopropyl-3-oxosuccinate(2-) <=> NAD(+) + (2R,3S)-3-isopropylmalate(2-) | intracellular | 1.1.1.85 | SHJG_6624 | -
MNXR3133_i: 3-Isopropylmalate hydro-lyase | (2R,3S)-3-isopropylmalate(2-) <=> 2-isopropylmaleate(2-) + H2O | intracellular | 4.2.1.33 | SHJG_6664 or SHJG_6665 | -
MNXR3134_i: 2-Isopropylmalate hydro-lyase | (2S)-2-isopropylmalate(2-) <=> 2-isopropylmaleate(2-) + H2O | intracellular | 4.2.1.33 | SHJG_6664 or SHJG_6665 | -
MNXR5732_i: L-leucine:NAD+ oxidoreductase (deaminating) | H(+) + NADH(2-) + NH4(+) + 4-methyl-2-oxopentanoate <=> L-leucine zwitterion + H2O + NAD(+) | intracellular | 1.4.1.9 | SHJG_2967 or SHJG_6625 | -
MNXR31792_i: L-Leucine:2-oxoglutarate aminotransferase | 4-methyl-2-oxopentanoate + L-glutamate <=> L-leucine zwitterion + 2-oxoglutarate | intracellular | 2.6.1.42, 2.6.1.6, 2.6.1.67 | SHJG_2967 or SHJG_6625 | -
MNXR32586_i: L-Valine:2-oxoglutarate aminotransferase | 3-methyl-2-oxobutanoate + L-glutamate <=> L-valine zwitterion + 2-oxoglutarate | intracellular | 2.6.1.42, 2.6.1.6 | SHJG_2967 or SHJG_6625 or SHJG_5008 or SHJG_6087 or SHJG_7282 | -
MNXR31743_i: L-Isoleucine:2-oxoglutarate aminotransferase | 2-oxoglutarate + L-isoleucine zwitterion <=> (S)-3-methyl-2-oxovalerate + L-glutamate | intracellular | 2.6.1.42, 2.6.1.67 | SHJG_2967 or SHJG_6625 | -
MNXR1536_i: (R)-2,3-Dihydroxy-3-methylpentanoate hydro-lyase | H2O + (S)-3-methyl-2-oxovalerate <=> (2R,3R)-2,3-dihydroxy-3-methylpentanoate | intracellular | 4.2.1.9 | SHJG_5583 | -
MNXR15892_i: (R)-2,3-Dihydroxy-3-methylpentanoate:NADP+ oxidoreductase (isomerizing) | H(+) + (R)-3-hydroxy-3-methyl-2-oxopentanoate + NADPH <=> (2R,3R)-2,3-dihydroxy-3-methylpentanoate + NADP(+) | intracellular | 1.1.1.86 | SHJG_6611 | -
MNXR15675_i: (R)-2,3-Dihydroxy-3-methylbutanoate:NADP+ oxidoreductase (isomerizing) | H(+) + 3-hydroxy-3-methyl-2-oxobutanoate + NADPH <=> NADP(+) + 2,3-dihydroxy-3-methylbutanoate | intracellular | 1.1.1.86 | SHJG_6611 | -
MNXR1535_i: 2,3-Dihydroxy-3-methylbutanoate hydro-lyase | 2,3-dihydroxy-3-methylbutanoate <=> H2O + 3-methyl-2-oxobutanoate | intracellular | 4.2.1.9 | SHJG_5583 | -
MNXR3135_i: acetyl-CoA:3-methyl-2-oxobutanoate C-acetyltransferase (thioester-hydrolysing, carboxymethyl-forming) | H2O + acetyl-CoA(4-) + 3-methyl-2-oxobutanoate <=> H(+) + CoA + (2S)-2-isopropylmalate(2-) | intracellular | 2.3.3.13, 4.1.3.12 | SHJG_4016 or SHJG_6549 or SHJG_6632 | -
MNXR5342_i: L-Valine:pyruvate aminotransferase | 3-methyl-2-oxobutanoate + L-alanine zwitterion <=> L-valine zwitterion + pyruvate | intracellular | 2.6.1.66 | SHJG_6087 or SHJG_7282 or SHJG_2967 or SHJG_5008 or SHJG_6625 | -
MNXR385_i: pyruvate:2-oxobutanoate acetaldehydetransferase (decarboxylating) | H(+) + 2-oxobutanoate + pyruvate <=> (S)-2-hydroxy-2-ethyl-3-oxobutanoate + CO(2) | intracellular | 2.2.1.6, 4.1.3.18 | SHJG_1739 or SHJG_4268 or SHJG_6609 or SHJG_6610 or SHJG_7526 | -
MNXR15893_i: (S)-2-Aceto-2-hydroxybutanoate:NADP+ oxidoreductase (isomerizing) | (S)-2-hydroxy-2-ethyl-3-oxobutanoate <=> (R)-3-hydroxy-3-methyl-2-oxopentanoate | intracellular | 1.1.1.86, 5.4.99.3 | SHJG_6611 | -
MNXR392_i: pyruvate:pyruvate acetaldehydetransferase (decarboxylating) | H(+) + 2 pyruvate <=> CO(2) + 2-acetyllactate | intracellular | 2.2.1.6, 4.1.3.18 | SHJG_1739 or SHJG_4268 or SHJG_6609 or SHJG_6610 or SHJG_7526 | -
MNXR6714_i: 2-Acetolactate methylmutase | 3-hydroxy-3-methyl-2-oxobutanoate <=> 2-acetyllactate | intracellular | 1.1.1.86, 5.4.99.3 | SHJG_6611 | -
MNXR3962_i: R01652 | H(+) + (2S)-2-isopropyl-3-oxosuccinate(2-) <=> CO(2) + 4-methyl-2-oxopentanoate | intracellular | 1.1.1.85 | SHJG_6624 | -
MNXR14982_i: L-Isoleucine:NAD+ oxidoreductase(deaminating) | H2O + L-isoleucine zwitterion + NAD(+) <=> H(+) + NADH(2-) + NH4(+) + (S)-3-methyl-2-oxovalerate | intracellular | 1.4.1.9 | SHJG_2967 or SHJG_6625 | -
MNXR5058_i: L-threonine ammonia-lyase (2-oxobutanoate-forming) | NH4(+) + 2-oxobutanoate <=> L-threonine zwitterion | intracellular | 4.3.1.19 | SHJG_2146 or SHJG_2338 or SHJG_6067 | -
MNXR7636_i: (R)-2-Methylmalate hydro-lyase | H2O + citraconate(2-) <=> D-citramalate(2-) | intracellular | 4.2.1.35 | SHJG_6664 or SHJG_6665 | -

Genes: SHJG_2146, SHJG_2338, SHJG_6067, SHJG_2967, SHJG_6625, SHJG_5008, SHJG_6087, SHJG_7282, SHJG_6664, SHJG_6665, SHJG_6624, SHJG_6611, SHJG_4016, SHJG_6549, SHJG_6632, SHJG_5583, SHJG_1739, SHJG_4268, SHJG_6609, SHJG_6610, SHJG_7526